CRISPR-Cas system in Lawsonella clevelandensis X1698

Genome GCF_001281505.1 (Actinomycetota); 7 of 46 orthologous groups present.

- Cas3, CRISPR-Cas type I system-associated endonuclease/helicase Cas3 (COG1203): AL705_RS04715 (WP_063665755.1, 946 aa)
- Cas1, CRISPR-Cas system-associated integrase Cas1 (COG1518): AL705_RS04455 (WP_053961989.1, 303 aa), AL705_RS04690 (WP_192839640.1, 312 aa)
- Cas5, CRISPR/Cas system-associated protein Cas5, RAMP superfamily (COG1688): AL705_RS08495 (WP_082345413.1, 236 aa)
- Cas9, CRISPR-Cas system type-II protein Cas9 (COG3513): AL705_RS04450 (WP_053961988.1, 1141 aa)
- Cas6e, CRISPR-Cas system endoribonuclease Cas6e, RAMP superfamily (COG5934): AL705_RS04705 (WP_053962029.1, 377 aa)
- Cas8e, CRISPR-Cas system type I-E effector complex large subunit Cas8e (COG5942): AL705_RS04710 (WP_053962030.1, 563 aa)
- Cse2gr11, CRISPR-Cas system type I-E effector complex small subunit Cse2 (COG5949): AL705_RS08500 (WP_082345415.1, 211 aa)
Not found in this genome: Csm5 (COG1332), Cmr4 (COG1336), Csm3 (COG1337), Cas2 (COG1343), Cas10 (COG1353), Cmr1 (COG1367), Csm2 (COG1421), Cas4 (COG1468), Csx1 (COG1517), Csm4 (COG1567), Cas6 (COG1583), Cmr6 (COG1604), Cmr3 (COG1769), Cas7 (COG1857), Cas3 (COG2254), Cmr5 (COG3337), Csa3 (COG3415), Cas7 (COG3649), Csm6 (COG4006), Cas4 (COG4343), Cas6a (COG5551), Cas10d (COG5930), Cas12a (COG5931), Cas3f (COG5932), Cas5f (COG5933), Cas6f (COG5935), Cas7f (COG5936), Cas8a4 (COG5937), Cas8b1 (COG5938), Cas8b2 (COG5939), Cas8b3 (COG5940), Cas8c (COG5941), Cas8f (COG5943), Cas8g1 (COG5944), Csb1gr7 (COG5945), Csb5gr5 (COG5946), Csc1gr5 (COG5947), Csc2gr7 (COG5948), Csx10gr5 (COG5950)
